Lipoprotein biosynthesis (signal peptide cleavage) in Consotaella salsifontis

Class: Protein modification. Proteins placed by automatic annotation (unreviewed entries).

Other members. Genes: lspA (SAMN05428963_10536, A0A1T4QGI9), lspA (SAMN05428963_12511, A0A1T4TD64)
